Glutathione biosynthesis

Organism: Oryza minuta
Source: Plant Reactome R-OMI-1119483

Inferred computationally, by protein orthology, from the curated rice pathway; names of forms and residue numbers follow that pathway's proteins.

Part of: Cofactor biosyntheses

Steps in order:

(1) Glutamate--cysteine ligase
Inputs: L-Cys + L-Glu + ATP
Outputs: gGluCys + Pi + ADP
Compartment: cytosol
Enzyme or catalyst: Homologues of glutamate--cysteine ligase (LOC_OS05G03820.1), glutamate-cysteine ligase activity (EC 6.3.2.2)
Where:
  L-Cys = L-cysteine zwitterion
  L-Glu = L-glutamate(1-)
  gGluCys = L-gamma-glutamyl-L-cysteinate(1-)
  Homologues of glutamate--cysteine ligase (LOC_OS05G03820.1) = any of MiLcomp141050_c0_seq1, MiLcomp138006_c1_seq1
Follows, from another pathway: 5-oxoprolinase (ATP-hydrolysing) (in Gamma-glutamyl cycle)
Leads to: step 2

(2) glutathione synthetase
Inputs: gGluCys + ATP + Gly
Outputs: GSH + Pi + ADP
Compartment: cytosol
Enzyme or catalyst: Homologues of glutathione synthetase (LOC_OS12G34380.1), glutathione synthase activity (EC 6.3.2.3)
Where:
  Gly = glycine zwitterion
  GSH = glutathionate(1-)
  Homologues of glutathione synthetase (LOC_OS12G34380.1) = any of MiLcomp139181_c0_seq8, MiLcomp139181_c0_seq4, MiLcomp139181_c0_seq2, MiLcomp139181_c0_seq6, MiLcomp123558_c0_seq1, MiLcomp95682_c0_seq1, MiLcomp138443_c0_seq4, MiLcomp138443_c0_seq6, MiLcomp139181_c0_seq1, MiLcomp138443_c0_seq2, MiLcomp138443_c0_seq1, MiLcomp139181_c0_seq10, MiLcomp139181_c0_seq7, MiLcomp138443_c0_seq3, MiLcomp138443_c0_seq5

Members (17): MiLcomp123558_c0_seq1, MiLcomp138006_c1_seq1, MiLcomp138443_c0_seq1, MiLcomp138443_c0_seq2, MiLcomp138443_c0_seq3, MiLcomp138443_c0_seq4, MiLcomp138443_c0_seq5, MiLcomp138443_c0_seq6, MiLcomp139181_c0_seq1, MiLcomp139181_c0_seq10, MiLcomp139181_c0_seq2, MiLcomp139181_c0_seq4, MiLcomp139181_c0_seq6, MiLcomp139181_c0_seq7, MiLcomp139181_c0_seq8, MiLcomp141050_c0_seq1, MiLcomp95682_c0_seq1